MapMan bin: Cell wall organisation > cutin and suberin > cuticular lipid formation > alkane-forming pathway > CER1-CER3 alkane-forming complex > aldehyde-generating component CER3
Species: Erigeron canadensis
Database: MapMan bin assignment (PLAZA 5.0)
Identifier: 21.9.1.7.1.2
Parent bin: Cell wall organisation > cutin and suberin > cuticular lipid formation > alkane-forming pathway > CER1-CER3 alkane-forming complex

Genes assigned to this bin (2):
- ECA236G4846
- ECA247G2574
